# Degradation of flavonoids - Pectobacterium versatile
KEGG pathway pvz00946
Organism: Pectobacterium versatile (Prokaryotes > Bacteria > Enterobacteria > Pectobacterium)
Derived from the reference map by orthology, which does not show that the pathway is active here.
Class: Metabolism > Biosynthesis of other secondary metabolites

Flavonoids are polyphenolic compounds with the C6-C3-C6 skeleton structure. Natural flavonoids, including their O-glycoside and C-glycoside forms, are synthesized as plant secondary metabolites and thus ubiquitously found in foods of plant origin. Because of the potential health benefits of dietary flavonoids, there has been much interest in characterizing the involvement of gut microbiome and identifying key metabolites and their interactions. For example, equol metabolized from soy products is known to have estrogenic activity.

Reactions
* Daidzin => Daidzein. Daidzin + H2O <=> Daidzein + beta-D-Glucose (R13051, EC 3.2.1.21). Catalysed by beta-glucosidase: bglX (OA04_27140).
* Genistin => Genistein. Genistin + H2O <=> Genistein + beta-D-Glucose (R13052, EC 3.2.1.21). Catalysed by beta-glucosidase: bglX.
* Isoquercitrin => Quercetin. Isoquercitrin + H2O <=> Quercetin + beta-D-Glucose (R13065, EC 3.2.1.21). Catalysed by beta-glucosidase: bglX.
* Naringenin 7-O-beta-D-glucoside => Naringenin. Naringenin 7-O-beta-D-glucoside + H2O <=> Naringenin + beta-D-Glucose (R13081, EC 3.2.1.21). Catalysed by beta-glucosidase: bglX.
